A KEGG organism pathway
Organism: Geotalea uraniireducens (Prokaryotes > Bacteria > Thermodesulfobacteriota > Geotalea)
The steps and any description are KEGG's general ones. This genome's genes are matched to them by orthology.

Genes
* Gura_1256: RNAse E [K08300; EC 3.1.26.12]
* Gura_0945: DEAD/DEAH box helicase domain protein [K03732; EC 5.6.2.7]
* Gura_1780: enolase [K01689; EC 4.2.1.11]
* Gura_1906: Polyribonucleotide nucleotidyltransferase [K00962; EC 2.7.7.8]
* Gura_1974: DEAD/DEAH box helicase domain protein [K11927; EC 5.6.2.7]
* Gura_1632: DEAD/DEAH box helicase domain protein [K11927; EC 5.6.2.7]
* Gura_2699: RNAse R [K12573; EC 3.1.13.1]
* Gura_4296: ATP-dependent DNA helicase RecQ [K03654; EC 5.6.2.4]
* Gura_4065: transcription termination factor Rho [K03628]
* Gura_1100: metal dependent phosphohydrolase [K18682; EC 3.1.-.-]
* Gura_4393: beta-lactamase domain protein [K12574; EC 3.1.-.-]
* Gura_1703: 6-phosphofructokinase [K00850; EC 2.7.1.11]
* Gura_2657: 6-phosphofructokinase [K00850; EC 2.7.1.11]
* Gura_0211: chaperone protein DnaK [K04043]
* Gura_4307: chaperonin GroEL [K04077; EC 5.6.1.7]
* Gura_1772: RNA-binding protein Hfq [K03666]
* Gura_2647: protein of unknown function DUF344 [K22468; EC 2.7.4.34]
* Gura_3120: Polynucleotide adenylyltransferase region [K00970; EC 2.7.7.19]
* Gura_0292: poly(A) polymerase [K00970; EC 2.7.7.19]

This pathway is RNA degradation - Geotalea uraniireducens.
KEGG pathway gur03018
Class: Genetic Information Processing > Folding, sorting and degradation
